(3E)-4,8-dimethylnona-1,3,7-triene biosynthesis I

Organism: Eutrema salsugineum
Source: EsalsugineumCyc enzyme list, placed on PMN pathways by enzyme name (computationally predicted pathway/genome database)

Identifier: PWY-5434
Synonyms: nerolidol biosynthesis; 4,8-dimethyl-1,3(E),7-nonatriene biosynthesis; DMNT biosynthesis
Pathway class: (3E)-4,8-dimethylnona-1,3,7-triene biosynthesis
Linked pathways: (2E,6E)-farnesyl diphosphate -> trans, trans-farnesyl diphosphate biosynthesis
Evidence in the reference record: experimental
References: PMID 12481088, 10805454, 16580034, 10482672, 11607499, 15796607

Summary (from the reference record of this pathway):
General Background The two acyclic homoterpenes (3E)-4,8-dimethylnona-1,3,7-triene (DMNT) and 4,8,12-trimethyl-1,3,7,11-tridecatetraene (TMTT) are widespread constituents of flower fragrances. These homoterpenes are released from the foliage of many plant species following herbivore damage. These compounds are part of the arsenal used in plant tritrophic 'indirect defense', which uses the volatile compounds to attract predators of the herbivores and help them locate their prey so that they do less damage to the host plants [PMID 10517823, 16723271]. It has been suggested that DMNT might be stored as a β-glucoside of its sesquiterpenoid precursor (3S,6E)-nerolidol and is cleaved by a β-glucosidase contained in the regurgitant of the feeding insect. DMNT would then be generated by an oxidative degradation as exemplified in this pathway. Synthesis of sesquiterpenes occurs in the cytosol, however, several studies have shown that the isoprene units of DMNT originate both from the cytosolic mevalonate pathway I and the plastidic methylerythritol phosphate pathway [PMID 15796607, 16580034]. About This Pathway The FPP isoprenoid precursor to this pathway is first acted on by a terpene synthase to form nerolidol. Two different enantiomers may be formed. Different plant species have been observed to contain one or both of these enantiomers (see refs in ) and plant enzymes that produce both the R-enantiomer [PMID 12481088] and the S-enantiomer [PMID 10805454, 10482672] have been experimentally identified. The next step in the pathway is an oxidative degradation. This was long hypothesized to occur through the activity of a cytochrome p450 monooxygenase, but experimental proof was lacking until an Arabidopsis p450 enzyme, CYP82G1, was discovered that can catalyze the formation of DMNT from (3S,6E)-nerolidol when expressed in yeast [PMID 21088219]. CYP82G1 is unlikely to perform this function in planta because Arabidopsis thaliana col does not appear to have a nerolidol synthase. However, several potential orthologs of this enzyme in DMNT-producing species may be good candidates to test for DMNT synthase activty. For example, poplar produces DMNT [PMID 14756770] and has a member of the CYP82 family of enzymes, CYP82L2 with 53% amino acid identity to CYP82G1[PMID 21088219]. Although CYP82G1 acted on the (3S,6E)-nerolidol and a number of other plant species, such as Phaseolus lunatus (lima bean), exclusively act on the S-enantiomer, a broad survey of plants revealed that there are examples of species where both enantiomers can be used. And a direct test revealed that the R-enantiomer can be taken up and used by maize to produce DMNT [PMID 12481088]. Although there is now firm evidence that a cytochrome p450 enzyme can catalyze the formation of DMNT the exact mechanism of enzyme action is still being investigated. For instance, it is possible that CYP82G1 may promote the direct transformation of (3S,6E)-nerolidol to DMNT with the concomittant release of but-1-en-3-one as depicted in this pathway diagram. However, this reaction is labeled a "hypothetical" because this has not been experimentally verified. Interestingly, the formation of but-1-en-3-one has not been detected in reactions using an analogous compound TMTT when CYP82G1 is expressed in yeast (see TMTT biosynthesis)[PMID 21088219]. The authors state that but-1-en-3-one may not be detected because of its high chemical reactivity. However, it is also possible that a two-step conversion may occur that includes the formation of intermediate C-13 compound (E)-geranylacetone. This compound has been detected to exist in numerous plant species such as apple and Eucalyptus falcata [PMID 20860027, 20658674]. Several researchers have examined this (3S,6E)-nerolidol to DMNT chemical conversion in different plants ( and see refs in [PMID 21088219]), but further work will be required to clarify the exact manner in which the final step of this pathway is executed.

Reactions in order:
1. (2E,6E)-farnesyl diphosphate + H2O => (3S,6E)-nerolidol + diphosphate (EC 4.2.3.48; RXN-8616)
   no enzyme is linked to this step in the database
2. H+ + (3S,6E)-nerolidol + NADPH + dioxygen => (3E)-4,8-dimethylnona-1,3,7-triene + but-1-en-3-one + NADP+ + 2 H2O (EC 1.14.13; RXN-11911)
   enzyme: DMNT synthase, encoded by THHALV10002489M.G
3. (2E,6E)-farnesyl diphosphate + H2O => (3R,6E)-nerolidol + diphosphate (EC 4.2.3.49; RXN-11575)
   no enzyme is linked to this step in the database
4. H+ + (3R,6E)-nerolidol + NADPH + dioxygen => (3E)-4,8-dimethylnona-1,3,7-triene + but-1-en-3-one + NADP+ + 2 H2O (EC 1.14.13; RXN-8619)
   no enzyme is linked to this step in the database

Genes (1): THHALV10002489M.G
